Organism: Mus musculus (translated from human by orthology)
Evidence: text mining, prediction, high-throughput screens or automatic expansion of pathway diagrams; not curated as such by hand

Text-mined or predicted regulation:
1. Bhlhe41 (Class E basic helix-loop-helix protein 41) represses transcription of [this gene product] [ExTRI, GEREDB; PMID 14672706, 15066123]
2. Znf263 (Zinc finger protein 263) regulates transcription of [this gene product] [ENCODE-proximal, PAZAR, DoRothEA confidence D; PMID 19887448]
3. Transcription factors without a cited paper, each regulates transcription of [this gene product]: Arid2, Bhlhe40, Klf13, Klf5, Maz, Nfyb, Nrf1, Rfx5, Six5, Sox9, Sp1, Tead2, Usf1 [ReMap, DoRothEA confidence D]; Ctcf, E2f4, Egr1, Ets1, Fos, Hnf4a, Mitf, Stat1, Tfap2c [PAZAR, DoRothEA confidence D]; E2f6, Ep300, Max [ENCODE-proximal]; Usf2 [ARACNe-GTEx, ReMap, DoRothEA confidence C]

Target: Dbp
Identifier: Q60925
Protein name: D site-binding protein